Lipoprotein biosynthesis (N-acyl transfer) in Borborobacter arsenicus

Class: Protein modification. Proteins placed by automatic annotation (unreviewed entries).

Member: apolipoprotein N-acyltransferase (EC 2.3.1.269). Genes: lnt (EET67_17240, A0A432V2T7)
  N-terminal S-1,2-diacyl-sn-glyceryl-L-cysteinyl-[lipoprotein] + a glycerophospholipid = N-acyl-S-1,2-diacyl-sn-glyceryl-L-cysteinyl-[lipoprotein] + a 2-acyl-sn-glycero-3-phospholipid + H(+) [RHEA:48228]
